One subsystem of EMBL GEMs Roseovarius nubinhibens ISM, a genome-scale metabolic model of Roseovarius nubinhibens ISM: 111 reactions and 15 genes.
The model file names no subsystems; reactions are grouped by the subsystem or pathway that their identifiers have in BiGG, VMH, KEGG or MetaCyc, so a group may be only a fragment of its pathway.

1. 2-acyl-glycerophospho-ethanolamine acyltransferase (n-C12:0)
   2-Acyl-sn-glycero-3-phosphoethanolamine (n-C12:0) + ATP + Dodecanoate (n-C12:0) => AMP + Phosphatidylethanolamine (didodecanoyl, n-C12:0) + Diphosphate  (cytosol)
   Genes: WP_083780887.1

2. 2-acyl-glycerophospho-ethanolamine acyltransferase (n-C14:0)
   2-Acyl-sn-glycero-3-phosphoethanolamine (n-C14:0) + ATP + Tetradecanoate (n-C14:0) => AMP + Phosphatidylethanolamine (ditetradecanoyl, n-C14:0) + Diphosphate  (cytosol)
   Genes: WP_083780887.1

3. 2-acyl-glycerophospho-ethanolamine acyltransferase (n-C14:1)
   2-Acyl-sn-glycero-3-phosphoethanolamine (n-C14:1) + ATP + Tetradecenoate (n-C14:1) => AMP + Phosphatidylethanolamine (ditetradec-7-enoyl, n-C14:1) + Diphosphate  (cytosol)
   Genes: WP_083780887.1

4. 2-acyl-glycerophospho-ethanolamine acyltransferase (n-C16:1)
   2-Acyl-sn-glycero-3-phosphoethanolamine (n-C16:1) + ATP + Hexadecenoate (n-C16:1) => AMP + Phosphatidylethanolamine (dihexadec-9enoyl, n-C16:1) + Diphosphate  (cytosol)
   Genes: WP_083780887.1

5. 2-acyl-glycerophospho-ethanolamine acyltransferase (n-C18:1)
   2-Acyl-sn-glycero-3-phosphoethanolamine (n-C18:1) + ATP + Octadecenoate (n-C18:1) => AMP + Phosphatidylethanolamine (dioctadec-11-enoyl, n-C18:1) + Diphosphate  (cytosol)
   Genes: WP_083780887.1

6. Acyl-(acyl carrier protein):phosphate acyltransferase (C12:0)
   Dodecanoyl-ACP (n-C12:0ACP) + H+ + Phosphate => Acyl carrier protein + Dodecanoly-phosphate (n-C12:0)  (cytosol)
   Genes: WP_083780968.1 or (WP_009812255.1 and WP_083780968.1)

7. Acyl-phosphate:glycerol-3-phosphate acyltransferase (C12:0)
   Dodecanoly-phosphate (n-C12:0) + Glycerol 3-phosphate => 1-dodecanoyl-sn-glycerol 3-phosphate + H+ + Phosphate  (cytosol)
   Genes: WP_009813953.1

8. 1-tetradecanoyl-sn-glycerol 3-phosphate O-acyltransferase (n-C12:0), EC 2.3.1.51
   1-dodecanoyl-sn-glycerol 3-phosphate + Dodecanoyl-ACP (n-C12:0ACP) => Acyl carrier protein + 1,2-didodecanoyl-sn-glycerol 3-phosphate  (cytosol)

9. CDP-diacylglycerol synthetase (n-C12:0), EC 2.7.7.41
   CTP + H+ + 1,2-didodecanoyl-sn-glycerol 3-phosphate => CDP-1,2-didodecanoylglycerol + Diphosphate  (cytosol)
   Genes: WP_009815014.1

10. Phosphatidylglycerol synthase (n-C12:0), EC 2.7.8.5
   CDP-1,2-didodecanoylglycerol + Glycerol 3-phosphate => CMP + H+ + Phosphatidylglycerophosphate (didodecanoyl, n-C12:0)  (cytosol)
   Genes: WP_009814020.1

11. Phosphatidylglycerol phosphate phosphatase (n-C14:0), EC 3.1.3.27
   H2O + Phosphatidylglycerophosphate (didodecanoyl, n-C12:0) => Phosphatidylglycerol (didodecanoyl, n-C12:0) + Phosphate  (cytosol)
   Genes: WP_009815340.1

12. Acyl-(acyl carrier protein):phosphate acyltransferase (C14:0)
   H+ + Myristoyl-ACP (n-C14:0ACP) + Phosphate => Acyl carrier protein + Tetradecanoyl-phosphate (n-C14:0)  (cytosol)
   Genes: WP_083780968.1 or (WP_009812255.1 and WP_083780968.1)

13. Acyl-phosphate:glycerol-3-phosphate acyltransferase (C14:0)
   Glycerol 3-phosphate + Tetradecanoyl-phosphate (n-C14:0) => 1-tetradecanoyl-sn-glycerol 3-phosphate + H+ + Phosphate  (cytosol)
   Genes: WP_009813953.1

14. 1-tetradecanoyl-sn-glycerol 3-phosphate O-acyltransferase (n-C14:0), EC 2.3.1.51
   1-tetradecanoyl-sn-glycerol 3-phosphate + Myristoyl-ACP (n-C14:0ACP) => Acyl carrier protein + 1,2-ditetradecanoyl-sn-glycerol 3-phosphate  (cytosol)

15. CDP-diacylglycerol synthetase (n-C14:0), EC 2.7.7.41
   CTP + H+ + 1,2-ditetradecanoyl-sn-glycerol 3-phosphate => CDP-1,2-ditetradecanoylglycerol + Diphosphate  (cytosol)
   Genes: WP_009815014.1

16. Phosphatidylglycerol synthase (n-C14:0)
   CDP-1,2-ditetradecanoylglycerol + Glycerol 3-phosphate => CMP + H+ + Phosphatidylglycerophosphate (ditetradecanoyl, n-C14:0)  (cytosol)
   Genes: WP_009814020.1

17. Phosphatidylglycerol phosphate phosphatase (n-C14:0)
   H2O + Phosphatidylglycerophosphate (ditetradecanoyl, n-C14:0) => Phosphatidylglycerol (ditetradecanoyl, n-C14:0) + Phosphate  (cytosol)
   Genes: WP_009815340.1

18. Acyl-(acyl carrier protein):phosphate acyltransferase (C14:1)
   H+ + Phosphate + Cis-tetradec-7-enoyl-[acyl-carrier protein] (n-C14:1) => Acyl carrier protein + Tetradecanoyl-phosphate (n-C14:1)  (cytosol)
   Genes: WP_083780968.1 or (WP_009812255.1 and WP_083780968.1)

19. Acyl-phosphate:glycerol-3-phosphate acyltransferase (C14:1)
   Glycerol 3-phosphate + Tetradecanoyl-phosphate (n-C14:1) => 1-tetradec-7-enoyl-sn-glycerol 3-phosphate + H+ + Phosphate  (cytosol)
   Genes: WP_009813953.1

20. 1-tetradec-7-enoyl-sn-glycerol 3-phosphate O-acyltransferase (n-C14:1), EC 2.3.1.51
   1-tetradec-7-enoyl-sn-glycerol 3-phosphate + Cis-tetradec-7-enoyl-[acyl-carrier protein] (n-C14:1) => Acyl carrier protein + 1,2-ditetradec-7-enoyl-sn-glycerol 3-phosphate  (cytosol)

21. CDP-diacylglycerol synthetase (n-C14:1), EC 2.7.7.41
   CTP + H+ + 1,2-ditetradec-7-enoyl-sn-glycerol 3-phosphate => CDP-1,2-ditetradec-7-enoylglycerol + Diphosphate  (cytosol)
   Genes: WP_009815014.1

22. Phosphatidylglycerol synthase (n-C14:1)
   CDP-1,2-ditetradec-7-enoylglycerol + Glycerol 3-phosphate => CMP + H+ + Phosphatidylglycerophosphate (ditetradec-7-enoyl, n-C14:1)  (cytosol)
   Genes: WP_009814020.1

23. Phosphatidylglycerol phosphate phosphatase (n-C14:1)
   H2O + Phosphatidylglycerophosphate (ditetradec-7-enoyl, n-C14:1) => Phosphatidylglycerol (ditetradec-7-enoyl, n-C14:1) + Phosphate  (cytosol)
   Genes: WP_009815340.1

24. Acyl-(acyl carrier protein):phosphate acyltransferase (C16:0)
   H+ + Palmitoyl-ACP (n-C16:0ACP) + Phosphate => Acyl carrier protein + Hexadecanoyl-phosphate (n-C16:0)  (cytosol)
   Genes: WP_083780968.1 or (WP_009812255.1 and WP_083780968.1)

25. Acyl-phosphate:glycerol-3-phosphate acyltransferase (C16:0)
   Glycerol 3-phosphate + Hexadecanoyl-phosphate (n-C16:0) => 1-hexadecanoyl-sn-glycerol 3-phosphate + H+ + Phosphate  (cytosol)
   Genes: WP_009813953.1

26. 1-hexadecanoyl-sn-glycerol 3-phosphate O-acyltransferase (n-C16:0), EC 2.3.1.51
   1-hexadecanoyl-sn-glycerol 3-phosphate + Palmitoyl-ACP (n-C16:0ACP) => Acyl carrier protein + 1,2-dihexadecanoyl-sn-glycerol 3-phosphate  (cytosol)
   Genes: WP_009813043.1

27. CDP-diacylglycerol synthetase (n-C16:0), EC 2.7.7.41
   CTP + H+ + 1,2-dihexadecanoyl-sn-glycerol 3-phosphate => CDP-1,2-dihexadecanoylglycerol + Diphosphate  (cytosol)
   Genes: WP_009815014.1

28. Phosphatidylglycerol synthase (n-C16:0), EC 2.7.8.5
   CDP-1,2-dihexadecanoylglycerol + Glycerol 3-phosphate => CMP + H+ + Phosphatidylglycerophosphate (dihexadecanoyl, n-C16:0)  (cytosol)
   Genes: WP_009814020.1

29. Phosphatidylglycerol phosphate phosphatase (n-C16:0), EC 3.1.3.27
   H2O + Phosphatidylglycerophosphate (dihexadecanoyl, n-C16:0) => Phosphatidylglycerol (dihexadecanoyl, n-C16:0) + Phosphate  (cytosol)
   Genes: WP_009815340.1

30. Phosphatidylserine syntase (n-C16:0), EC 2.7.8.8
   CDP-1,2-dihexadecanoylglycerol + L-Serine => CMP + H+ + Phosphatidylserine (dihexadecanoyl, n-C16:0)  (cytosol)
   Genes: WP_040617820.1

31. Phosphatidylserine decarboxylase (n-C16:0), EC 4.1.1.65
   H+ + Phosphatidylserine (dihexadecanoyl, n-C16:0) => CO2 + Phosphatidylethanolamine (dihexadecanoyl, n-C16:0)  (cytosol)

32. Acyl-(acyl carrier protein):phosphate acyltransferase (C16:1)
   H+ + Cis-hexadec-9-enoyl-[acyl-carrier protein] (n-C16:1) + Phosphate => Acyl carrier protein + Hexadecanoyl-phosphate (n-C16:1)  (cytosol)
   Genes: WP_083780968.1 or (WP_009812255.1 and WP_083780968.1)

33. Acyl-phosphate:glycerol-3-phosphate acyltransferase (C16:1)
   Glycerol 3-phosphate + Hexadecanoyl-phosphate (n-C16:1) => 1-hexadec-9-enoyl-sn-glycerol 3-phosphate + H+ + Phosphate  (cytosol)
   Genes: WP_009813953.1

34. 1-hexadec-7-enoyl-sn-glycerol 3-phosphate O-acyltransferase (n-C16:1), EC 2.3.1.51
   1-hexadec-9-enoyl-sn-glycerol 3-phosphate + Cis-hexadec-9-enoyl-[acyl-carrier protein] (n-C16:1) => Acyl carrier protein + 1,2-dihexadec-9-enoyl-sn-glycerol 3-phosphate  (cytosol)

35. CDP-diacylglycerol synthetase (n-C16:1), EC 2.7.7.41
   CTP + H+ + 1,2-dihexadec-9-enoyl-sn-glycerol 3-phosphate => CDP-1,2-dihexadec-9-enoylglycerol + Diphosphate  (cytosol)
   Genes: WP_009815014.1

36. Phosphatidylglycerol synthase (n-C16:1), EC 2.7.8.5
   CDP-1,2-dihexadec-9-enoylglycerol + Glycerol 3-phosphate => CMP + H+ + Phosphatidylglycerophosphate (dihexadec-9-enoyl, n-C16:1)  (cytosol)
   Genes: WP_009814020.1

37. Phosphatidylglycerol phosphate phosphatase (n-C16:1), EC 3.1.3.27
   H2O + Phosphatidylglycerophosphate (dihexadec-9-enoyl, n-C16:1) => Phosphatidylglycerol (dihexadec-9-enoyl, n-C16:1) + Phosphate  (cytosol)
   Genes: WP_009815340.1

38. Acyl-(acyl carrier protein):phosphate acyltransferase (C18:0)
   H+ + Octadecanoyl-ACP (n-C18:0ACP) + Phosphate => Acyl carrier protein + Octadecanoyl-phosphate (n-C18:0)  (cytosol)
   Genes: WP_083780968.1 or (WP_009812255.1 and WP_083780968.1)

39. Acyl-phosphate:glycerol-3-phosphate acyltransferase (C18:0)
   Glycerol 3-phosphate + Octadecanoyl-phosphate (n-C18:0) => 1-octadecanoyl-sn-glycerol 3-phosphate + H+ + Phosphate  (cytosol)
   Genes: WP_009813953.1

40. 1-octadecanoyl-sn-glycerol 3-phosphate O-acyltransferase (n-C18:0), EC 2.3.1.51
   1-octadecanoyl-sn-glycerol 3-phosphate + Octadecanoyl-ACP (n-C18:0ACP) => Acyl carrier protein + 1,2-dioctadecanoyl-sn-glycerol 3-phosphate  (cytosol)

41. CDP-diacylglycerol synthetase (n-C18:0), EC 2.7.7.41
   CTP + H+ + 1,2-dioctadecanoyl-sn-glycerol 3-phosphate => CDP-1,2-dioctadecanoylglycerol + Diphosphate  (cytosol)
   Genes: WP_009815014.1

42. Phosphatidylglycerol synthase (n-C18:0), EC 2.7.8.5
   CDP-1,2-dioctadecanoylglycerol + Glycerol 3-phosphate => CMP + H+ + Phosphatidylglycerophosphate (dioctadecanoyl, n-C18:0)  (cytosol)
   Genes: WP_009814020.1

43. Phosphatidylglycerol phosphate phosphatase (n-C18:0), EC 3.1.3.27
   H2O + Phosphatidylglycerophosphate (dioctadecanoyl, n-C18:0) => Phosphatidylglycerol (dioctadecanoyl, n-C18:0) + Phosphate  (cytosol)
   Genes: WP_009815340.1

44. Phosphatidylserine syntase (n-C18:0), EC 2.7.8.8
   CDP-1,2-dioctadecanoylglycerol + L-Serine => CMP + H+ + Phosphatidylserine (dioctadecanoyl, n-C18:0)  (cytosol)
   Genes: WP_040617820.1

45. Phosphatidylserine decarboxylase (n-C18:0), EC 4.1.1.65
   H+ + Phosphatidylserine (dioctadecanoyl, n-C18:0) => CO2 + Phosphatidylethanolamine (dioctadecanoyl, n-C18:0)  (cytosol)

46. Acyl-(acyl carrier protein):phosphate acyltransferase (C18:1)
   H+ + Cis-octadec-11-enoyl-[acyl-carrier protein] (n-C18:1) + Phosphate => Acyl carrier protein + Octadecanoyl-phosphate (n-C18:1)  (cytosol)
   Genes: WP_083780968.1 or (WP_009812255.1 and WP_083780968.1)

47. Acyl-phosphate:glycerol-3-phosphate acyltransferase (C18:1)
   Glycerol 3-phosphate + Octadecanoyl-phosphate (n-C18:1) => 1-octadec-11-enoyl-sn-glycerol 3-phosphate + H+ + Phosphate  (cytosol)
   Genes: WP_009813953.1

48. 1-octadec-7-enoyl-sn-glycerol 3-phosphate O-acyltransferase (n-C18:1), EC 2.3.1.51
   1-octadec-11-enoyl-sn-glycerol 3-phosphate + Cis-octadec-11-enoyl-[acyl-carrier protein] (n-C18:1) => Acyl carrier protein + 1,2-dioctadec-11-enoyl-sn-glycerol 3-phosphate  (cytosol)

49. CDP-diacylglycerol synthetase (n-C18:1), EC 2.7.7.41
   CTP + H+ + 1,2-dioctadec-11-enoyl-sn-glycerol 3-phosphate => CDP-1,2-dioctadec-11-enoylglycerol + Diphosphate  (cytosol)
   Genes: WP_009815014.1

50. Phosphatidylglycerol synthase (n-C18:1), EC 2.7.8.5
   CDP-1,2-dioctadec-11-enoylglycerol + Glycerol 3-phosphate => CMP + H+ + Phosphatidylglycerophosphate (dioctadec-11-enoyl, n-C18:1)  (cytosol)
   Genes: WP_009814020.1

51. Phosphatidylglycerol phosphate phosphatase (n-C18:1), EC 3.1.3.27
   H2O + Phosphatidylglycerophosphate (dioctadec-11-enoyl, n-C18:1) => Phosphatidylglycerol (dioctadec-11-enoyl, n-C18:1) + Phosphate  (cytosol)
   Genes: WP_009815340.1

52. Glycerophosphodiester phosphodiesterase (Glycerophosphocholine), EC 3.1.4.46
   Sn-Glycero-3-phosphocholine + H2O => Choline + Glycerol 3-phosphate + H+  (cytosol)
   Genes: WP_009813823.1

53. Glycerol-3-phosphate acyltransferase (C12:0), EC 2.3.1.15
   Dodecanoyl-ACP (n-C12:0ACP) + Glycerol 3-phosphate => 1-dodecanoyl-sn-glycerol 3-phosphate + Acyl carrier protein  (cytosol)
   Genes: WP_009813996.1

54. Glycerol-3-phosphate acyltransferase (C16:0), EC 2.3.1.15
   Glycerol 3-phosphate + Palmitoyl-ACP (n-C16:0ACP) => 1-hexadecanoyl-sn-glycerol 3-phosphate + Acyl carrier protein  (cytosol)
   Genes: WP_009813996.1

55. Glycerol-3-phosphate acyltransferase (C16:1), EC 2.3.1.15
   Glycerol 3-phosphate + Cis-hexadec-9-enoyl-[acyl-carrier protein] (n-C16:1) => 1-hexadec-9-enoyl-sn-glycerol 3-phosphate + Acyl carrier protein  (cytosol)
   Genes: WP_009813996.1

56. Glycerol-3-phosphate acyltransferase (C18:0), EC 2.3.1.15
   Glycerol 3-phosphate + Octadecanoyl-ACP (n-C18:0ACP) => 1-octadecanoyl-sn-glycerol 3-phosphate + Acyl carrier protein  (cytosol)
   Genes: WP_009813996.1

57. Glycerol-3-phosphate acyltransferase (C18:1), EC 2.3.1.15
   Glycerol 3-phosphate + Cis-octadec-11-enoyl-[acyl-carrier protein] (n-C18:1) => 1-octadec-11-enoyl-sn-glycerol 3-phosphate + Acyl carrier protein  (cytosol)
   Genes: WP_009813996.1

58. Glycerol-3-phosphate dehydrogenase (NAD), EC 1.1.1.94
   Glycerol 3-phosphate + NAD+ <=> Dihydroxyacetone phosphate + H+ + NADH  (cytosol)
   Genes: WP_009812973.1 or WP_009814516.1

59. Glycerophosphodiester phosphodiesterase (Glycerophosphocholine), EC 3.1.4.46
   Sn-Glycero-3-phosphocholine + H2O => Choline + Glycerol 3-phosphate + H+  (periplasm)

60. Glycerophosphodiester phosphodiesterase (Glycerophosphoserine), EC 3.1.4.46
   Glycerophosphoserine + H2O => Glycerol 3-phosphate + H+ + L-Serine  (cytosol)
   Genes: WP_009813823.1

61. Glycerophosphodiester phosphodiesterase (Glycerophosphoglycerol), EC 3.1.4.46
   Glycerophosphoglycerol + H2O => Glycerol + Glycerol 3-phosphate + H+  (cytosol)
   Genes: WP_009813823.1

62. Glycerophosphodiester phosphodiesterase (Glycerophosphoinositol), EC 3.1.4.44
   Sn-Glycero-3-phospho-1-inositol + H2O => Glycerol 3-phosphate + H+ + Myo-Inositol  (cytosol)
   Genes: WP_009813823.1

63. Lysophospholipase L2 (2-acylglycerophosphoethanolamine, n-C16:0), EC 3.1.1.5
   2-Acyl-sn-glycero-3-phosphoethanolamine (n-C16:0) + H2O => Sn-Glycero-3-phosphoethanolamine + H+ + Hexadecanoate (n-C16:0)  (cytosol)
   Genes: WP_009812035.1

64. Glycerophosphodiester phosphodiesterase (Glycerophosphoethanolamine), EC 3.1.4.46
   Sn-Glycero-3-phosphoethanolamine + H2O => Ethanolamine + Glycerol 3-phosphate + H+  (cytosol)
   Genes: WP_009813823.1

65. 2-acyl-glycerophospho-ethanolamine acyltransferase (n-C16:0), EC 2.3.1.40
   2-Acyl-sn-glycero-3-phosphoethanolamine (n-C16:0) + ATP + Hexadecanoate (n-C16:0) => AMP + Phosphatidylethanolamine (dihexadecanoyl, n-C16:0) + Diphosphate  (cytosol)
   Genes: WP_083780887.1

66. Lysophospholipase L2 (2-acylglycerophosphoethanolamine, n-C18:0), EC 3.1.1.5
   2-Acyl-sn-glycero-3-phosphoethanolamine (n-C18:0) + H2O => Sn-Glycero-3-phosphoethanolamine + H+ + Octadecanoate (n-C18:0)  (cytosol)
   Genes: WP_009812035.1

67. 2-acyl-glycerophospho-ethanolamine acyltransferase (n-C18:0), EC 2.3.1.40
   2-Acyl-sn-glycero-3-phosphoethanolamine (n-C18:0) + ATP + Octadecanoate (n-C18:0) => AMP + Phosphatidylethanolamine (dioctadecanoyl, n-C18:0) + Diphosphate  (cytosol)
   Genes: WP_083780887.1

68. Phosphatidylglycerol phosphate phosphatase (periplasm, n-C14:0), EC 3.1.3.27
   H2O + Phosphatidylglycerophosphate (didodecanoyl, n-C12:0) => Phosphatidylglycerol (didodecanoyl, n-C12:0) + Phosphate  (periplasm)
   Genes: WP_009815340.1

69. Phospholipase A2 (phosphatidylglycerol, n-C12:0) (periplasm)
   H2O + Phosphatidylglycerol (didodecanoyl, n-C12:0) => 1-Acyl-sn-glycero-3-phosphoglycerol (n-C12:0) + Dodecanoate (n-C12:0) + H+  (periplasm)

70. Lysophospholipase L1 (2-acylglycerophosphoglycerol, n-C12:0) (periplasm)
   1-Acyl-sn-glycero-3-phosphoglycerol (n-C12:0) + H2O => Dodecanoate (n-C12:0) + Glycerophosphoglycerol + H+  (periplasm)
   Genes: WP_009813165.1

71. Phosphatidylglycerol phosphate phosphatase (periplasm, n-C14:0)
   H2O + Phosphatidylglycerophosphate (ditetradecanoyl, n-C14:0) => Phosphatidylglycerol (ditetradecanoyl, n-C14:0) + Phosphate  (periplasm)
   Genes: WP_009815340.1

72. Phospholipase A2 (phosphatidylglycerol, n-C14:0) (periplasm)
   H2O + Phosphatidylglycerol (ditetradecanoyl, n-C14:0) => 1-Acyl-sn-glycero-3-phosphoglycerol (n-C14:0) + H+ + Tetradecanoate (n-C14:0)  (periplasm)

73. Lysophospholipase L1 (2-acylglycerophosphoglycerol, n-C14:0) (periplasm)
   1-Acyl-sn-glycero-3-phosphoglycerol (n-C14:0) + H2O => Glycerophosphoglycerol + H+ + Tetradecanoate (n-C14:0)  (periplasm)
   Genes: WP_009813165.1

74. Phosphatidylglycerol phosphate phosphatase (periplasm, n-C14:1)
   H2O + Phosphatidylglycerophosphate (ditetradec-7-enoyl, n-C14:1) => Phosphatidylglycerol (ditetradec-7-enoyl, n-C14:1) + Phosphate  (periplasm)
   Genes: WP_009815340.1

75. Phospholipase A2 (phosphatidylglycerol, n-C14:1) (periplasm)
   H2O + Phosphatidylglycerol (ditetradec-7-enoyl, n-C14:1) => 1-Acyl-sn-glycero-3-phosphoglycerol (n-C14:1) + H+ + Tetradecenoate (n-C14:1)  (periplasm)

76. Lysophospholipase L1 (2-acylglycerophosphoglycerol, n-C14:1) (periplasm)
   1-Acyl-sn-glycero-3-phosphoglycerol (n-C14:1) + H2O => Glycerophosphoglycerol + H+ + Tetradecenoate (n-C14:1)  (periplasm)
   Genes: WP_009813165.1

77. Phosphatidylglycerol phosphate phosphatase (periplasm, n-C16:0), EC 3.1.3.27
   H2O + Phosphatidylglycerophosphate (dihexadecanoyl, n-C16:0) => Phosphatidylglycerol (dihexadecanoyl, n-C16:0) + Phosphate  (periplasm)
   Genes: WP_009815340.1

78. Phospholipase A2 (phosphatidylglycerol, n-C16:0) (periplasm)
   H2O + Phosphatidylglycerol (dihexadecanoyl, n-C16:0) => 1-Acyl-sn-glycero-3-phosphoglycerol (n-C16:0) + H+ + Hexadecanoate (n-C16:0)  (periplasm)

79. Lysophospholipase L1 (2-acylglycerophosphoglycerol, n-C16:0) (periplasm)
   1-Acyl-sn-glycero-3-phosphoglycerol (n-C16:0) + H2O => Glycerophosphoglycerol + H+ + Hexadecanoate (n-C16:0)  (periplasm)
   Genes: WP_009813165.1

80. Phosphatidylglycerol phosphate phosphatase (periplasm, n-C16:1), EC 3.1.3.27
   H2O + Phosphatidylglycerophosphate (dihexadec-9-enoyl, n-C16:1) => Phosphatidylglycerol (dihexadec-9-enoyl, n-C16:1) + Phosphate  (periplasm)
   Genes: WP_009815340.1

81. Phospholipase A2 (phosphatidylglycerol, n-C16:1) (periplasm)
   H2O + Phosphatidylglycerol (dihexadec-9-enoyl, n-C16:1) => 1-Acyl-sn-glycero-3-phosphoglycerol (n-C16:1) + H+ + Hexadecenoate (n-C16:1)  (periplasm)

82. Lysophospholipase L1 (2-acylglycerophosphoglycerol, n-C16:1) (periplasm)
   1-Acyl-sn-glycero-3-phosphoglycerol (n-C16:1) + H2O => Glycerophosphoglycerol + H+ + Hexadecenoate (n-C16:1)  (periplasm)
   Genes: WP_009813165.1

83. Phosphatidylglycerol phosphate phosphatase (periplasm, n-C18:0), EC 3.1.3.27
   H2O + Phosphatidylglycerophosphate (dioctadecanoyl, n-C18:0) => Phosphatidylglycerol (dioctadecanoyl, n-C18:0) + Phosphate  (periplasm)
   Genes: WP_009815340.1

84. Phospholipase A2 (phosphatidylglycerol, n-C18:0) (periplasm)
   H2O + Phosphatidylglycerol (dioctadecanoyl, n-C18:0) => 1-Acyl-sn-glycero-3-phosphoglycerol (n-C18:0) + H+ + Octadecanoate (n-C18:0)  (periplasm)

85. Lysophospholipase L1 (2-acylglycerophosphoglycerol, n-C18:0) (periplasm)
   1-Acyl-sn-glycero-3-phosphoglycerol (n-C18:0) + H2O => Glycerophosphoglycerol + H+ + Octadecanoate (n-C18:0)  (periplasm)
   Genes: WP_009813165.1

86. Phosphatidylglycerol phosphate phosphatase (periplasm, n-C18:1), EC 3.1.3.27
   H2O + Phosphatidylglycerophosphate (dioctadec-11-enoyl, n-C18:1) => Phosphatidylglycerol (dioctadec-11-enoyl, n-C18:1) + Phosphate  (periplasm)
   Genes: WP_009815340.1

87. Phospholipase A2 (phosphatidylglycerol, n-C18:1) (periplasm)
   H2O + Phosphatidylglycerol (dioctadec-11-enoyl, n-C18:1) => 1-Acyl-sn-glycero-3-phosphoglycerol (n-C18:1) + H+ + Octadecenoate (n-C18:1)  (periplasm)

88. Lysophospholipase L1 (2-acylglycerophosphoglycerol, n-C18:1) (periplasm)
   1-Acyl-sn-glycero-3-phosphoglycerol (n-C18:1) + H2O => Glycerophosphoglycerol + H+ + Octadecenoate (n-C18:1)  (periplasm)
   Genes: WP_009813165.1

89. Phospholipase A1 (phosphatidylethanolamine, n-C12:0) (periplasm)
   H2O + Phosphatidylethanolamine (didodecanoyl, n-C12:0) => 2-Acyl-sn-glycero-3-phosphoethanolamine (n-C12:0) + Dodecanoate (n-C12:0) + H+  (periplasm)

90. Phospholipase A1 (phosphatidylethanolamine, n-C14:0) (periplasm)
   H2O + Phosphatidylethanolamine (ditetradecanoyl, n-C14:0) => 2-Acyl-sn-glycero-3-phosphoethanolamine (n-C14:0) + H+ + Tetradecanoate (n-C14:0)  (periplasm)

91. Phospholipase A1 (phosphatidylethanolamine, n-C14:1) (periplasm)
   H2O + Phosphatidylethanolamine (ditetradec-7-enoyl, n-C14:1) => 2-Acyl-sn-glycero-3-phosphoethanolamine (n-C14:1) + H+ + Tetradecenoate (n-C14:1)  (periplasm)

92. Phospholipase A1 (phosphatidylethanolamine, n-C16:1) (periplasm)
   H2O + Phosphatidylethanolamine (dihexadec-9enoyl, n-C16:1) => 2-Acyl-sn-glycero-3-phosphoethanolamine (n-C16:1) + H+ + Hexadecenoate (n-C16:1)  (periplasm)

93. Phospholipase A1 (phosphatidylethanolamine, n-C18:0) (periplasm), EC 3.1.1.32
   H2O + Phosphatidylethanolamine (dioctadecanoyl, n-C18:0) => 2-Acyl-sn-glycero-3-phosphoethanolamine (n-C18:0) + H+ + Octadecanoate (n-C18:0)  (periplasm)

94. Phospholipase A1 (phosphatidylethanolamine, n-C18:1) (periplasm)
   H2O + Phosphatidylethanolamine (dioctadec-11-enoyl, n-C18:1) => 2-Acyl-sn-glycero-3-phosphoethanolamine (n-C18:1) + H+ + Octadecenoate (n-C18:1)  (periplasm)

95. Phospholipase A2 (phosphatidate, n-C12:0) (periplasm), EC 3.1.1.4
   H2O + 1,2-didodecanoyl-sn-glycerol 3-phosphate => 1-dodecanoyl-sn-glycerol 3-phosphate + Dodecanoate (n-C12:0) + H+  (periplasm)

96. Lysophospholipase L1 (2-acylglycerophosphotidate, n-C12:0) (periplasm), EC 3.1.1.5
   1-dodecanoyl-sn-glycerol 3-phosphate + H2O => Dodecanoate (n-C12:0) + Glycerol 3-phosphate + H+  (periplasm)
   Genes: WP_009813165.1

97. Phospholipase A2 (phosphatidate, n-C14:0) (periplasm), EC 3.1.1.4
   H2O + 1,2-ditetradecanoyl-sn-glycerol 3-phosphate => 1-tetradecanoyl-sn-glycerol 3-phosphate + H+ + Tetradecanoate (n-C14:0)  (periplasm)

98. Lysophospholipase L1 (2-acylglycerophosphotidate, n-C14:0) (periplasm), EC 3.1.1.5
   1-tetradecanoyl-sn-glycerol 3-phosphate + H2O => Glycerol 3-phosphate + H+ + Tetradecanoate (n-C14:0)  (periplasm)
   Genes: WP_009813165.1

99. Phospholipase A2 (phosphatidate, n-C14:1) (periplasm), EC 3.1.1.4
   H2O + 1,2-ditetradec-7-enoyl-sn-glycerol 3-phosphate => 1-tetradec-7-enoyl-sn-glycerol 3-phosphate + H+ + Tetradecenoate (n-C14:1)  (periplasm)

100. Lysophospholipase L1 (2-acylglycerophosphotidate, n-C14:1) (periplasm), EC 3.1.1.5
   1-tetradec-7-enoyl-sn-glycerol 3-phosphate + H2O => Glycerol 3-phosphate + H+ + Tetradecenoate (n-C14:1)  (periplasm)
   Genes: WP_009813165.1

101. Phospholipase A2 (phosphatidate, n-C16:0) (periplasm), EC 3.1.1.4
   H2O + 1,2-dihexadecanoyl-sn-glycerol 3-phosphate => 1-hexadecanoyl-sn-glycerol 3-phosphate + H+ + Hexadecanoate (n-C16:0)  (periplasm)

102. Lysophospholipase L1 (2-acylglycerophosphotidate, n-C16:0) (periplasm), EC 3.1.1.5
   1-hexadecanoyl-sn-glycerol 3-phosphate + H2O => Glycerol 3-phosphate + H+ + Hexadecanoate (n-C16:0)  (periplasm)
   Genes: WP_009813165.1

103. Phospholipase A2 (phosphatidate, n-C16:1) (periplasm)
   H2O + 1,2-dihexadec-9-enoyl-sn-glycerol 3-phosphate => 1-hexadec-9-enoyl-sn-glycerol 3-phosphate + H+ + Hexadecenoate (n-C16:1)  (periplasm)

104. Lysophospholipase L1 (2-acylglycerophosphotidate, n-C16:1) (periplasm)
   1-hexadec-9-enoyl-sn-glycerol 3-phosphate + H2O => Glycerol 3-phosphate + H+ + Hexadecenoate (n-C16:1)  (periplasm)
   Genes: WP_009813165.1

105. Phospholipase A2 (phosphatidate, n-C18:0) (periplasm), EC 3.1.1.4
   H2O + 1,2-dioctadecanoyl-sn-glycerol 3-phosphate => 1-octadecanoyl-sn-glycerol 3-phosphate + H+ + Octadecanoate (n-C18:0)  (periplasm)

106. Lysophospholipase L1 (2-acylglycerophosphotidate, n-C18:0) (periplasm), EC 3.1.1.5
   1-octadecanoyl-sn-glycerol 3-phosphate + H2O => Glycerol 3-phosphate + H+ + Octadecanoate (n-C18:0)  (periplasm)
   Genes: WP_009813165.1

107. Phospholipase A2 (phosphatidate, n-C18:1) (periplasm)
   H2O + 1,2-dioctadec-11-enoyl-sn-glycerol 3-phosphate => 1-octadec-11-enoyl-sn-glycerol 3-phosphate + H+ + Octadecenoate (n-C18:1)  (periplasm)

108. Lysophospholipase L1 (2-acylglycerophosphotidate, n-C18:1) (periplasm)
   1-octadec-11-enoyl-sn-glycerol 3-phosphate + H2O => Glycerol 3-phosphate + H+ + Octadecenoate (n-C18:1)  (periplasm)
   Genes: WP_009813165.1

109. Phospholipase A2 (phosphatidylethanolamine, n-C16:0) (periplasm)
   H2O + Phosphatidylethanolamine (dihexadecanoyl, n-C16:0) => 1-Acyl-sn-glycero-3-phosphoethanolamine (n-C16:0) + H+ + Hexadecanoate (n-C16:0)  (periplasm)

110. Lysophospholipase L1 (2-acylglycerophosphoethanolamine, n-C16:0) (periplasm)
   1-Acyl-sn-glycero-3-phosphoethanolamine (n-C16:0) + H2O => Sn-Glycero-3-phosphoethanolamine + H+ + Hexadecanoate (n-C16:0)  (periplasm)
   Genes: WP_009813165.1

111. Sulfite reductase
   5 H+ + 3 NADH + Sulfite => 3 H2O + Hydrogen sulfide + 3 NAD+  (cytosol)

Subsystem: Glycerophospholipid metabolism